Gravitropism under normal or artificial gravity environments

Organism: Lactuca sativa
Source: Plant Reactome R-LSA-9826798; GO: gravitropism (GO:0009630)

Inferred computationally, by protein orthology, from the curated rice pathway; names of forms and residue numbers follow that pathway's proteins.

Part of: Responses to stimuli: abiotic stimuli and stresses
Child pathways:
- Regulation of seed germination and coleoptile growth under submergence and normal gravity environment
- Root gravitropism
- Shoot gravitropism: development, growth, and architecture of shoot in response to gravity

Participating genes (sub-pathways included) (173): gene-LSAT_0X45640, gene-LSAT_1X121741, gene-LSAT_1X121761, gene-LSAT_1X121821, gene-LSAT_1X126621, gene-LSAT_1X126661, gene-LSAT_1X128760, gene-LSAT_1X14220, gene-LSAT_1X18200, gene-LSAT_1X21321, gene-LSAT_1X24401, gene-LSAT_1X25320, gene-LSAT_1X31280, gene-LSAT_1X42061, gene-LSAT_1X46661, gene-LSAT_1X6181, gene-LSAT_1X64601, gene-LSAT_1X65520, gene-LSAT_1X73681, gene-LSAT_1X85381, gene-LSAT_1X9140, gene-LSAT_2X103740, gene-LSAT_2X112341, gene-LSAT_2X119821, gene-LSAT_2X123560, gene-LSAT_2X125000, gene-LSAT_2X130641, gene-LSAT_2X24180, gene-LSAT_2X54280, gene-LSAT_2X73301, gene-LSAT_2X79760, gene-LSAT_2X88360, gene-LSAT_3X110340, gene-LSAT_3X11620, gene-LSAT_3X120840, gene-LSAT_3X129760, gene-LSAT_3X129940, gene-LSAT_3X1301, gene-LSAT_3X130581, gene-LSAT_3X130781, gene-LSAT_3X139241, gene-LSAT_3X14120, gene-LSAT_3X25221, gene-LSAT_3X34561, gene-LSAT_3X39001, gene-LSAT_3X46681, gene-LSAT_3X55461, gene-LSAT_3X5680, gene-LSAT_3X5800, gene-LSAT_3X59241, gene-LSAT_3X61900, gene-LSAT_3X76640, gene-LSAT_3X78821, gene-LSAT_3X81820, gene-LSAT_4X109600, gene-LSAT_4X110881, gene-LSAT_4X122280, gene-LSAT_4X126681, gene-LSAT_4X13360, gene-LSAT_4X14961, gene-LSAT_4X169300, gene-LSAT_4X19860, gene-LSAT_4X29881, gene-LSAT_4X45781, gene-LSAT_4X65361, gene-LSAT_4X86881, gene-LSAT_5X112660, gene-LSAT_5X125200, gene-LSAT_5X145621, gene-LSAT_5X149341, gene-LSAT_5X155800, gene-LSAT_5X161381, gene-LSAT_5X171201, gene-LSAT_5X173860, gene-LSAT_5X177320, gene-LSAT_5X185701, gene-LSAT_5X20601, gene-LSAT_5X22620, gene-LSAT_5X26000, gene-LSAT_5X27340, gene-LSAT_5X27960, gene-LSAT_5X29981, gene-LSAT_5X5301, gene-LSAT_5X54081, gene-LSAT_5X62060, gene-LSAT_5X63740, gene-LSAT_5X64880, gene-LSAT_5X69560, gene-LSAT_5X69640, gene-LSAT_5X69760, gene-LSAT_5X69780, gene-LSAT_5X69960, gene-LSAT_5X70140, gene-LSAT_5X71781, gene-LSAT_5X71801, gene-LSAT_5X80700, gene-LSAT_5X8840, gene-LSAT_6X106080, gene-LSAT_6X108340, gene-LSAT_6X13081, gene-LSAT_6X13121, gene-LSAT_6X14580, gene-LSAT_6X15161, gene-LSAT_6X16060, gene-LSAT_6X23181, gene-LSAT_6X43340, gene-LSAT_6X71300, gene-LSAT_6X84341, gene-LSAT_6X9180, gene-LSAT_6X93540, gene-LSAT_7X102101, gene-LSAT_7X11381, gene-LSAT_7X27781, gene-LSAT_7X34440, gene-LSAT_7X38881, gene-LSAT_7X6501, gene-LSAT_7X65521, gene-LSAT_7X73160, gene-LSAT_7X78621, gene-LSAT_7X78660, gene-LSAT_7X92040, gene-LSAT_7X98980, gene-LSAT_8X10000, gene-LSAT_8X101300, gene-LSAT_8X109341, gene-LSAT_8X11060, gene-LSAT_8X115781, gene-LSAT_8X115821, gene-LSAT_8X11600, gene-LSAT_8X13581, gene-LSAT_8X141221, gene-LSAT_8X26220, gene-LSAT_8X38520, gene-LSAT_8X43280, gene-LSAT_8X55640, gene-LSAT_8X5661, gene-LSAT_8X6060, gene-LSAT_8X68601, gene-LSAT_8X81241, gene-LSAT_8X85441, gene-LSAT_8X94460, gene-LSAT_9X100541, gene-LSAT_9X104560, gene-LSAT_9X108380, gene-LSAT_9X114680, gene-LSAT_9X114720, gene-LSAT_9X118741, gene-LSAT_9X119580, gene-LSAT_9X13560, gene-LSAT_9X14580, gene-LSAT_9X22041, gene-LSAT_9X29140, gene-LSAT_9X34801, gene-LSAT_9X4440, gene-LSAT_9X48201, gene-LSAT_9X49580, gene-LSAT_9X50361, gene-LSAT_9X52960, gene-LSAT_9X53921, gene-LSAT_9X53960, gene-LSAT_9X54101, gene-LSAT_9X54680, gene-LSAT_9X54780, gene-LSAT_9X54860, gene-LSAT_9X54880, gene-LSAT_9X54900, gene-LSAT_9X73901, gene-LSAT_9X74300, gene-LSAT_9X7580, gene-LSAT_9X7981, gene-LSAT_9X85801, gene-LSAT_9X92360, gene-LSAT_9X94100
Oryza sativa Japonica Group genes: RBOHE, RBOHF